Clusters of the STRING functional association network
Organism: Dinothrombium tinctorium
Each line gives the genes, then the name.

B4U79_03837 (Spingomyelin synthetase-like protein); B4U79_12392 (Sphingomyelin phosphodiesterase); B4U79_10606 (Neutral ceramidase-like protein); B4U79_13046 (Phosphatidylcholine:ceramide cholinephosphotransferase 1-like protein); B4U79_18139 (Neutral sphingomyelinase-like protein); B4U79_02959 (Longevity assurance factor-like protein); B4U79_13726 (Sphingomyelin phosphodiesterase-like protein 2); B4U79_10706 (Ceramide glucosyltransferase-like protein); B4U79_03581 (Alkaline ceramidase); B4U79_01584 (Ceramide synthase 1-like protein); B4U79_09903 (Sphingolipid delta(4)-desaturase DES1-like protein); B4U79_13090 (Sphingomyelin phosphodiesterase-like protein); B4U79_04927 (Sphingomyelin phosphodiesterase); B4U79_04087 (Neutral ceramidase); B4U79_01779 (Neutral ceramidase-like protein); B4U79_06431 (Neutral ceramidase-like isoform X1) -> Ceramide biosynthetic process, and Neutral/alkaline nonlysosomal ceramidase
B4U79_03837 (Spingomyelin synthetase-like protein); B4U79_12392 (Sphingomyelin phosphodiesterase); B4U79_13046 (Phosphatidylcholine:ceramide cholinephosphotransferase 1-like protein); B4U79_18139 (Neutral sphingomyelinase-like protein); B4U79_02959 (Longevity assurance factor-like protein); B4U79_13726 (Sphingomyelin phosphodiesterase-like protein 2); B4U79_10706 (Ceramide glucosyltransferase-like protein); B4U79_01584 (Ceramide synthase 1-like protein); B4U79_09903 (Sphingolipid delta(4)-desaturase DES1-like protein); B4U79_13090 (Sphingomyelin phosphodiesterase-like protein); B4U79_04927 (Sphingomyelin phosphodiesterase) -> Ceramide biosynthetic process
B4U79_18139 (Neutral sphingomyelinase-like protein); B4U79_02959 (Longevity assurance factor-like protein); B4U79_10706 (Ceramide glucosyltransferase-like protein); B4U79_09903 (Sphingolipid delta(4)-desaturase DES1-like protein); B4U79_13090 (Sphingomyelin phosphodiesterase-like protein) -> Ceramide biosynthetic process
B4U79_06914 (Uncharacterized protein); B4U79_11997 (Uncharacterized protein); B4U79_01738 (Tyrosine-protein kinase); B4U79_04436 (Ras-like GTP-binding protein Rho1); B4U79_04305 (Rho GDP-dissociation inhibitor 1-like protein); B4U79_03559 (Dedicator of cytokinesis protein 3-like isoform X2); B4U79_00515 (GTP-binding protein REM-like protein); B4U79_00576 (Rho GTPase-activating protein 8-like isoform X2); B4U79_00152 (Protein still life: isoform SIF type 1-like protein); B4U79_06018 (CXC domain-containing protein); B4U79_12802 (Dedicator of cytokinesis protein 9-like protein); B4U79_11250 (Ras GTPase-activating-like protein IQGAP1); B4U79_07074 (Cdc42-like protein); B4U79_00481 (Myosin-IX-like protein); B4U79_08715 (Uncharacterized protein); B4U79_14671 (Non-specific serine/threonine protein kinase); B4U79_08600 (Rho guanine nucleotide exchange factor 7-like isoform X2); B4U79_12432 (Non-specific serine/threonine protein kinase); B4U79_01730 (Rho-related BTB domain-containing protein 1-like protein); B4U79_14169 (Triple functional domain protein-like protein); B4U79_04651 (Plexin A-like protein); B4U79_00223 (Active breakpoint cluster region-related protein-like protein); B4U79_05204 (Tyrosine-protein kinase); B4U79_11495 (Engulfment and cell motility protein 1-like protein); B4U79_03767 (Rho-related GTP-binding protein RhoE-like protein); B4U79_16328 (Actin-binding protein anillin-like protein); B4U79_15452 (Myosin-IXa-like protein); B4U79_03571 (LIM domain kinase 1-like protein); B4U79_05960 (Ras-like GTP-binding protein Rho1); B4U79_03185 (Focal adhesion kinase 1-like isoform X2); B4U79_02826 (Uncharacterized protein); B4U79_14533 (Non-specific serine/threonine protein kinase); B4U79_06245 (Non-specific serine/threonine protein kinase); B4U79_13957 (DH domain-containing protein); B4U79_02472 (Ras-related protein ced-10-like protein); B4U79_15447 (Protein diaphanous-like isoform X2); B4U79_00909 (Rho-related BTB domain-containing protein 1-like protein); B4U79_02118 (Paxillin-like isoform X2); B4U79_02324 (Rho-associated protein kinase 2-like isoform X1); B4U79_12059 (Cytoplasmic protein NCK1-like protein); B4U79_14844 (Breast cancer anti-estrogen resistance protein 1-like protein) -> Mixed, incl. Small GTPase Rho, and Ephrin signaling
B4U79_02990 (Sphingosine-1-phosphate phosphatase 1-like protein); B4U79_00774 (Sphingosine-1-phosphate lyase 1-like isoform X3); B4U79_00985 (Phosphatidate phosphatase-like protein); B4U79_11960 (Lipid phosphate phosphohydrolase 1-like isoform X3); B4U79_07135 (Spingomyelin synthetase-like protein); B4U79_06798 (Alkaline ceramidase); B4U79_12934 (Sphingolipid delta(4)-desaturase DES1-like protein); B4U79_05809 (Ceramide synthase 1-like protein); B4U79_00951 (acidPPc domain-containing protein); B4U79_15184 (Alkaline ceramidase); B4U79_12835 (Sphingosine kinase 2-like isoform X2) -> Mixed, incl. Lipid phosphatase activity, and Ceramidase
B4U79_02990 (Sphingosine-1-phosphate phosphatase 1-like protein); B4U79_00774 (Sphingosine-1-phosphate lyase 1-like isoform X3); B4U79_00985 (Phosphatidate phosphatase-like protein); B4U79_00951 (acidPPc domain-containing protein); B4U79_12835 (Sphingosine kinase 2-like isoform X2) -> Lipid phosphatase activity, and Lipid kinase activity
B4U79_01133 (Glucosylceramidase); B4U79_09970 (Glucosylceramidase); B4U79_11047 (Glucosylceramidase); B4U79_16852 (Glycosyl hydrolase-like protein); B4U79_00377 (Glucosylceramidase); B4U79_15997 (Glucosylceramidase); B4U79_17143 (Glycosyl hydrolase-like protein); B4U79_16876 (Glycosyl hydrolase-like protein); B4U79_16851 (Glycosyl hydrolase-like protein); B4U79_16158 (Glycosyl hydrolase-like protein); B4U79_16002 (Glucosylceramidase) -> Glucosylceramidase activity
B4U79_01133 (Glucosylceramidase); B4U79_11047 (Glucosylceramidase); B4U79_17143 (Glycosyl hydrolase-like protein); B4U79_16876 (Glycosyl hydrolase-like protein); B4U79_16158 (Glycosyl hydrolase-like protein); B4U79_16002 (Glucosylceramidase) -> Glycosyl hydrolase family 30 beta sandwich domain, and Endo-beta-1,6-galactanase-like
B4U79_13089 (Amine sulfotransferase-like protein); B4U79_00265 (UDP-glucuronosyltransferase); B4U79_15077 (Sulfotransferase family cytosolic 1B member 1-like protein); B4U79_05456 (Sulfotransferase family cytosolic 1B member 1-like protein); B4U79_14636 (Sulfotransferase 1C2-like protein); B4U79_12195 (UDP-glucuronosyltransferase); B4U79_14291 (Sulfotransferase-like protein); B4U79_04202 (Estrogen sulfotransferase-like protein); B4U79_00571 (Sulfotransferase family cytosolic 1B member 1-like protein); B4U79_03097 (UDP-glucuronosyltransferase); B4U79_15073 (Sulfotransferase family cytosolic 1B member 1-like protein); B4U79_13393 (Sulfotransferase family cytosolic 1B member 1-like protein) -> Sulfation, and Cellular glucuronidation
B4U79_00265 (UDP-glucuronosyltransferase); B4U79_14636 (Sulfotransferase 1C2-like protein); B4U79_04202 (Estrogen sulfotransferase-like protein); B4U79_00571 (Sulfotransferase family cytosolic 1B member 1-like protein); B4U79_03097 (UDP-glucuronosyltransferase); B4U79_15073 (Sulfotransferase family cytosolic 1B member 1-like protein) -> Sulfation, and Cellular glucuronidation
B4U79_06914 (Uncharacterized protein); B4U79_11997 (Uncharacterized protein); B4U79_01738 (Tyrosine-protein kinase); B4U79_04436 (Ras-like GTP-binding protein Rho1); B4U79_04305 (Rho GDP-dissociation inhibitor 1-like protein); B4U79_00515 (GTP-binding protein REM-like protein); B4U79_00576 (Rho GTPase-activating protein 8-like isoform X2); B4U79_00152 (Protein still life: isoform SIF type 1-like protein); B4U79_06018 (CXC domain-containing protein); B4U79_11250 (Ras GTPase-activating-like protein IQGAP1); B4U79_07074 (Cdc42-like protein); B4U79_00481 (Myosin-IX-like protein); B4U79_08715 (Uncharacterized protein); B4U79_14671 (Non-specific serine/threonine protein kinase); B4U79_08600 (Rho guanine nucleotide exchange factor 7-like isoform X2); B4U79_12432 (Non-specific serine/threonine protein kinase); B4U79_01730 (Rho-related BTB domain-containing protein 1-like protein); B4U79_14169 (Triple functional domain protein-like protein); B4U79_04651 (Plexin A-like protein); B4U79_00223 (Active breakpoint cluster region-related protein-like protein); B4U79_03767 (Rho-related GTP-binding protein RhoE-like protein); B4U79_16328 (Actin-binding protein anillin-like protein); B4U79_15452 (Myosin-IXa-like protein); B4U79_03571 (LIM domain kinase 1-like protein); B4U79_05960 (Ras-like GTP-binding protein Rho1); B4U79_14533 (Non-specific serine/threonine protein kinase); B4U79_06245 (Non-specific serine/threonine protein kinase); B4U79_13957 (DH domain-containing protein); B4U79_02472 (Ras-related protein ced-10-like protein); B4U79_15447 (Protein diaphanous-like isoform X2); B4U79_02324 (Rho-associated protein kinase 2-like isoform X1); B4U79_12059 (Cytoplasmic protein NCK1-like protein) -> Mixed, incl. Small GTPase Rho, and Ephrin signaling
B4U79_16463 (Choline/ethanolamine kinase-like protein); B4U79_16545 (Motile sperm domain-containing protein 2-like protein); B4U79_18218 (Choline kinase alpha-like protein); B4U79_18692 (Choline kinase alpha-like protein); B4U79_16250 (Motile sperm domain-containing protein 2-like protein); B4U79_16192 (Uncharacterized protein); B4U79_06831 (Methyltransferase-like protein 7A); B4U79_01203 (Ethanolamine kinase 1-like protein); B4U79_17694 (Motile sperm domain-containing protein 2-like protein); B4U79_18448 (Choline kinase alpha-like protein); B4U79_03351 (Choline/ethanolamine kinase-like protein); B4U79_07581 (Ethanolamine kinase 1-like protein); B4U79_08100 (Motile sperm domain-containing protein 2-like protein); B4U79_09861 (Putative methyltransferase-like protein); B4U79_01714 (Putative methyltransferase-like protein); B4U79_17743 (Ethanolamine kinase-like protein); B4U79_17514 (Putative methyltransferase-like isoform X2); B4U79_12353 (Cholinephosphotransferase 1-like isoform X2); B4U79_17349 (Uncharacterized protein); B4U79_16226 (Methyltransferase-like protein 7A); B4U79_16859 (Choline/ethanolamine kinase-like protein); B4U79_06603 (Choline-phosphate cytidylyltransferase B-like protein); B4U79_05904 (Methyltransferase-like 7A); B4U79_00263 (Methyltransferase-like protein 7B); B4U79_16353 (Choline/ethanolamine kinase-like isoform X4); B4U79_00077 (Motile sperm domain-containing protein 2-like protein); B4U79_16151 (Motile sperm domain-containing protein 2-like protein); B4U79_03929 (Methyltransf_11 domain-containing protein); B4U79_16315 (Choline kinase alpha-like isoform X3); B4U79_07580 (Ethanolamine kinase 1-like protein); B4U79_05205 (Methyltransferase-like protein 7A); B4U79_06258 (Motile sperm domain-containing protein 2-like protein); B4U79_17571 (Motile sperm domain-containing protein 2-like protein); B4U79_05315 (Putative methyltransferase-like protein); B4U79_00115 (Choline-phosphate cytidylyltransferase B-like protein); B4U79_17420 (Motile sperm domain-containing protein 2-like isoform X1); B4U79_04880 (Choline/ethanolamine kinase-like protein); B4U79_02726 (Ethanolamine-phosphate cytidylyltransferase-like protein); B4U79_03990 (Uncharacterized protein); B4U79_16165 (Choline kinase alpha-like isoform X3); B4U79_17102 (Motile sperm domain-containing protein 2-like protein); B4U79_17095 (Putative methyltransferase-like protein); B4U79_17023 (Motile sperm domain-containing protein 2-like protein); B4U79_16925 (Motile sperm domain-containing protein 2-like protein); B4U79_16743 (Motile sperm domain-containing protein 2-like protein); B4U79_09763 (Methyltransf_11 domain-containing protein); B4U79_19141 (Choline/ethanolamine kinase-like protein); B4U79_10452 (Choline/ethanolamine kinase-like protein); B4U79_15310 (Choline/ethanolamine kinase-like isoform X2); B4U79_17536 (Motile sperm domain-containing protein 2-like protein); B4U79_11549 (Motile sperm domain-containing protein 2-like protein); B4U79_17494 (Uncharacterized protein); B4U79_07690 (Motile sperm domain-containing protein 2-like protein) -> CDP-choline pathway, and Endoplasmic reticulum-endosome membrane contact site
B4U79_02569 (Uncharacterized protein); B4U79_00840 (Membrane-associated protein Hem-like protein); B4U79_07702 (Wiskott-Aldrich syndrome protein family member 3-like isoform X2); B4U79_16035 (Cytoplasmic FMR1-interacting protein-like isoform X1); B4U79_00121 (Abl interactor 1-like protein) -> SCAR complex
B4U79_16463 (Choline/ethanolamine kinase-like protein); B4U79_16545 (Motile sperm domain-containing protein 2-like protein); B4U79_18218 (Choline kinase alpha-like protein); B4U79_18692 (Choline kinase alpha-like protein); B4U79_16250 (Motile sperm domain-containing protein 2-like protein); B4U79_16192 (Uncharacterized protein); B4U79_06831 (Methyltransferase-like protein 7A); B4U79_01203 (Ethanolamine kinase 1-like protein); B4U79_17694 (Motile sperm domain-containing protein 2-like protein); B4U79_18448 (Choline kinase alpha-like protein); B4U79_03351 (Choline/ethanolamine kinase-like protein); B4U79_07581 (Ethanolamine kinase 1-like protein); B4U79_08100 (Motile sperm domain-containing protein 2-like protein); B4U79_09861 (Putative methyltransferase-like protein); B4U79_01714 (Putative methyltransferase-like protein); B4U79_17743 (Ethanolamine kinase-like protein); B4U79_17514 (Putative methyltransferase-like isoform X2); B4U79_12353 (Cholinephosphotransferase 1-like isoform X2); B4U79_17349 (Uncharacterized protein); B4U79_16226 (Methyltransferase-like protein 7A); B4U79_16859 (Choline/ethanolamine kinase-like protein); B4U79_06603 (Choline-phosphate cytidylyltransferase B-like protein); B4U79_05904 (Methyltransferase-like 7A); B4U79_00263 (Methyltransferase-like protein 7B); B4U79_16353 (Choline/ethanolamine kinase-like isoform X4); B4U79_00077 (Motile sperm domain-containing protein 2-like protein); B4U79_16151 (Motile sperm domain-containing protein 2-like protein); B4U79_03929 (Methyltransf_11 domain-containing protein); B4U79_16315 (Choline kinase alpha-like isoform X3); B4U79_07580 (Ethanolamine kinase 1-like protein); B4U79_05205 (Methyltransferase-like protein 7A); B4U79_17571 (Motile sperm domain-containing protein 2-like protein); B4U79_05315 (Putative methyltransferase-like protein); B4U79_00115 (Choline-phosphate cytidylyltransferase B-like protein); B4U79_04880 (Choline/ethanolamine kinase-like protein); B4U79_02726 (Ethanolamine-phosphate cytidylyltransferase-like protein); B4U79_03990 (Uncharacterized protein); B4U79_16165 (Choline kinase alpha-like isoform X3); B4U79_17102 (Motile sperm domain-containing protein 2-like protein); B4U79_17095 (Putative methyltransferase-like protein); B4U79_17023 (Motile sperm domain-containing protein 2-like protein); B4U79_16925 (Motile sperm domain-containing protein 2-like protein); B4U79_09763 (Methyltransf_11 domain-containing protein); B4U79_19141 (Choline/ethanolamine kinase-like protein); B4U79_10452 (Choline/ethanolamine kinase-like protein); B4U79_15310 (Choline/ethanolamine kinase-like isoform X2); B4U79_11549 (Motile sperm domain-containing protein 2-like protein); B4U79_17494 (Uncharacterized protein) -> CDP-choline pathway, and Methyltransferase type 11
B4U79_16463 (Choline/ethanolamine kinase-like protein); B4U79_16545 (Motile sperm domain-containing protein 2-like protein); B4U79_18218 (Choline kinase alpha-like protein); B4U79_18692 (Choline kinase alpha-like protein); B4U79_06831 (Methyltransferase-like protein 7A); B4U79_01203 (Ethanolamine kinase 1-like protein); B4U79_17694 (Motile sperm domain-containing protein 2-like protein); B4U79_18448 (Choline kinase alpha-like protein); B4U79_03351 (Choline/ethanolamine kinase-like protein); B4U79_07581 (Ethanolamine kinase 1-like protein); B4U79_08100 (Motile sperm domain-containing protein 2-like protein); B4U79_09861 (Putative methyltransferase-like protein); B4U79_01714 (Putative methyltransferase-like protein); B4U79_17743 (Ethanolamine kinase-like protein); B4U79_17514 (Putative methyltransferase-like isoform X2); B4U79_12353 (Cholinephosphotransferase 1-like isoform X2); B4U79_17349 (Uncharacterized protein); B4U79_16226 (Methyltransferase-like protein 7A); B4U79_16859 (Choline/ethanolamine kinase-like protein); B4U79_06603 (Choline-phosphate cytidylyltransferase B-like protein); B4U79_05904 (Methyltransferase-like 7A); B4U79_00263 (Methyltransferase-like protein 7B); B4U79_16353 (Choline/ethanolamine kinase-like isoform X4); B4U79_00077 (Motile sperm domain-containing protein 2-like protein); B4U79_16151 (Motile sperm domain-containing protein 2-like protein); B4U79_03929 (Methyltransf_11 domain-containing protein); B4U79_16315 (Choline kinase alpha-like isoform X3); B4U79_07580 (Ethanolamine kinase 1-like protein); B4U79_05205 (Methyltransferase-like protein 7A); B4U79_17571 (Motile sperm domain-containing protein 2-like protein); B4U79_05315 (Putative methyltransferase-like protein); B4U79_00115 (Choline-phosphate cytidylyltransferase B-like protein); B4U79_04880 (Choline/ethanolamine kinase-like protein); B4U79_02726 (Ethanolamine-phosphate cytidylyltransferase-like protein); B4U79_03990 (Uncharacterized protein); B4U79_16165 (Choline kinase alpha-like isoform X3); B4U79_17102 (Motile sperm domain-containing protein 2-like protein); B4U79_17095 (Putative methyltransferase-like protein); B4U79_16925 (Motile sperm domain-containing protein 2-like protein); B4U79_09763 (Methyltransf_11 domain-containing protein); B4U79_19141 (Choline/ethanolamine kinase-like protein); B4U79_10452 (Choline/ethanolamine kinase-like protein); B4U79_15310 (Choline/ethanolamine kinase-like isoform X2) -> CDP-choline pathway, and Methyltransferase type 11
B4U79_16463 (Choline/ethanolamine kinase-like protein); B4U79_18218 (Choline kinase alpha-like protein); B4U79_18692 (Choline kinase alpha-like protein); B4U79_06831 (Methyltransferase-like protein 7A); B4U79_01203 (Ethanolamine kinase 1-like protein); B4U79_17694 (Motile sperm domain-containing protein 2-like protein); B4U79_18448 (Choline kinase alpha-like protein); B4U79_03351 (Choline/ethanolamine kinase-like protein); B4U79_07581 (Ethanolamine kinase 1-like protein); B4U79_08100 (Motile sperm domain-containing protein 2-like protein); B4U79_09861 (Putative methyltransferase-like protein); B4U79_01714 (Putative methyltransferase-like protein); B4U79_17743 (Ethanolamine kinase-like protein); B4U79_17514 (Putative methyltransferase-like isoform X2); B4U79_12353 (Cholinephosphotransferase 1-like isoform X2); B4U79_17349 (Uncharacterized protein); B4U79_16226 (Methyltransferase-like protein 7A); B4U79_16859 (Choline/ethanolamine kinase-like protein); B4U79_06603 (Choline-phosphate cytidylyltransferase B-like protein); B4U79_05904 (Methyltransferase-like 7A); B4U79_00263 (Methyltransferase-like protein 7B); B4U79_16353 (Choline/ethanolamine kinase-like isoform X4); B4U79_03929 (Methyltransf_11 domain-containing protein); B4U79_16315 (Choline kinase alpha-like isoform X3); B4U79_07580 (Ethanolamine kinase 1-like protein); B4U79_05205 (Methyltransferase-like protein 7A); B4U79_17571 (Motile sperm domain-containing protein 2-like protein); B4U79_05315 (Putative methyltransferase-like protein); B4U79_00115 (Choline-phosphate cytidylyltransferase B-like protein); B4U79_04880 (Choline/ethanolamine kinase-like protein); B4U79_02726 (Ethanolamine-phosphate cytidylyltransferase-like protein); B4U79_03990 (Uncharacterized protein); B4U79_16165 (Choline kinase alpha-like isoform X3); B4U79_17095 (Putative methyltransferase-like protein); B4U79_09763 (Methyltransf_11 domain-containing protein); B4U79_19141 (Choline/ethanolamine kinase-like protein); B4U79_10452 (Choline/ethanolamine kinase-like protein); B4U79_15310 (Choline/ethanolamine kinase-like isoform X2) -> CDP-choline pathway, and Methyltransferase type 11
B4U79_16463 (Choline/ethanolamine kinase-like protein); B4U79_18218 (Choline kinase alpha-like protein); B4U79_18692 (Choline kinase alpha-like protein); B4U79_06831 (Methyltransferase-like protein 7A); B4U79_01203 (Ethanolamine kinase 1-like protein); B4U79_18448 (Choline kinase alpha-like protein); B4U79_03351 (Choline/ethanolamine kinase-like protein); B4U79_07581 (Ethanolamine kinase 1-like protein); B4U79_09861 (Putative methyltransferase-like protein); B4U79_01714 (Putative methyltransferase-like protein); B4U79_17514 (Putative methyltransferase-like isoform X2); B4U79_12353 (Cholinephosphotransferase 1-like isoform X2); B4U79_17349 (Uncharacterized protein); B4U79_16859 (Choline/ethanolamine kinase-like protein); B4U79_06603 (Choline-phosphate cytidylyltransferase B-like protein); B4U79_05904 (Methyltransferase-like 7A); B4U79_00263 (Methyltransferase-like protein 7B); B4U79_16353 (Choline/ethanolamine kinase-like isoform X4); B4U79_03929 (Methyltransf_11 domain-containing protein); B4U79_16315 (Choline kinase alpha-like isoform X3); B4U79_07580 (Ethanolamine kinase 1-like protein); B4U79_05205 (Methyltransferase-like protein 7A); B4U79_05315 (Putative methyltransferase-like protein); B4U79_00115 (Choline-phosphate cytidylyltransferase B-like protein); B4U79_04880 (Choline/ethanolamine kinase-like protein); B4U79_02726 (Ethanolamine-phosphate cytidylyltransferase-like protein); B4U79_03990 (Uncharacterized protein); B4U79_16165 (Choline kinase alpha-like isoform X3); B4U79_17095 (Putative methyltransferase-like protein); B4U79_09763 (Methyltransf_11 domain-containing protein); B4U79_19141 (Choline/ethanolamine kinase-like protein); B4U79_10452 (Choline/ethanolamine kinase-like protein); B4U79_15310 (Choline/ethanolamine kinase-like isoform X2) -> CDP-choline pathway, and Methyltransferase type 11
B4U79_16463 (Choline/ethanolamine kinase-like protein); B4U79_18218 (Choline kinase alpha-like protein); B4U79_06831 (Methyltransferase-like protein 7A); B4U79_01203 (Ethanolamine kinase 1-like protein); B4U79_18448 (Choline kinase alpha-like protein); B4U79_03351 (Choline/ethanolamine kinase-like protein); B4U79_07581 (Ethanolamine kinase 1-like protein); B4U79_09861 (Putative methyltransferase-like protein); B4U79_01714 (Putative methyltransferase-like protein); B4U79_17514 (Putative methyltransferase-like isoform X2); B4U79_12353 (Cholinephosphotransferase 1-like isoform X2); B4U79_17349 (Uncharacterized protein); B4U79_16859 (Choline/ethanolamine kinase-like protein); B4U79_06603 (Choline-phosphate cytidylyltransferase B-like protein); B4U79_05904 (Methyltransferase-like 7A); B4U79_16353 (Choline/ethanolamine kinase-like isoform X4); B4U79_16315 (Choline kinase alpha-like isoform X3); B4U79_07580 (Ethanolamine kinase 1-like protein); B4U79_05205 (Methyltransferase-like protein 7A); B4U79_00115 (Choline-phosphate cytidylyltransferase B-like protein); B4U79_02726 (Ethanolamine-phosphate cytidylyltransferase-like protein); B4U79_03990 (Uncharacterized protein); B4U79_16165 (Choline kinase alpha-like isoform X3); B4U79_17095 (Putative methyltransferase-like protein); B4U79_09763 (Methyltransf_11 domain-containing protein); B4U79_10452 (Choline/ethanolamine kinase-like protein); B4U79_15310 (Choline/ethanolamine kinase-like isoform X2) -> CDP-choline pathway, and Methyltransferase type 11
B4U79_16463 (Choline/ethanolamine kinase-like protein); B4U79_18218 (Choline kinase alpha-like protein); B4U79_01203 (Ethanolamine kinase 1-like protein); B4U79_18448 (Choline kinase alpha-like protein); B4U79_03351 (Choline/ethanolamine kinase-like protein); B4U79_07581 (Ethanolamine kinase 1-like protein); B4U79_09861 (Putative methyltransferase-like protein); B4U79_01714 (Putative methyltransferase-like protein); B4U79_17514 (Putative methyltransferase-like isoform X2); B4U79_12353 (Cholinephosphotransferase 1-like isoform X2); B4U79_17349 (Uncharacterized protein); B4U79_06603 (Choline-phosphate cytidylyltransferase B-like protein); B4U79_16315 (Choline kinase alpha-like isoform X3); B4U79_07580 (Ethanolamine kinase 1-like protein); B4U79_00115 (Choline-phosphate cytidylyltransferase B-like protein); B4U79_02726 (Ethanolamine-phosphate cytidylyltransferase-like protein); B4U79_03990 (Uncharacterized protein); B4U79_17095 (Putative methyltransferase-like protein); B4U79_09763 (Methyltransf_11 domain-containing protein); B4U79_10452 (Choline/ethanolamine kinase-like protein); B4U79_15310 (Choline/ethanolamine kinase-like isoform X2) -> CDP-choline pathway, and Methyltransferase type 11
